Clusters of the STRING functional association network
Organism: Sulfurovum lithotrophicum

Mixed, incl. Copper ion binding, and Transition metal ion transport: AKF25034.1 (Hypothetical protein); AKF25277.1 (Hypothetical protein); AKF26007.1 (Hypothetical protein); AKF25278.1 (Copper resistance protein CopA); AKF25279.1 (Hypothetical protein); AKF25280.1 (Hypothetical protein); AKF25281.1 (Hypothetical protein); AKF25282.1 (Hypothetical protein); AKF25283.1 (Hypothetical protein); AKF26008.1 (Hypothetical protein); AKF25285.1 (Copper ABC transporter ATPase); AKF25286.1 (ArsR family transcriptional regulator); AKF25287.1 (Hypothetical protein); AKF25288.1 (Methyltransferase type 11); AKF25302.1 (ATPase); AKF25499.1 (Bacterioferritin)
Multicopper oxidase, and Mtb iron assimilation by chelation: AKF25280.1 (Hypothetical protein); AKF25281.1 (Hypothetical protein); AKF25282.1 (Hypothetical protein); AKF25283.1 (Hypothetical protein); AKF26008.1 (Hypothetical protein); AKF25499.1 (Bacterioferritin)
Mixed, incl. E1-E2 ATPase, and Methyltransferase domain: AKF25034.1 (Hypothetical protein); AKF25285.1 (Copper ABC transporter ATPase); AKF25286.1 (ArsR family transcriptional regulator); AKF25287.1 (Hypothetical protein); AKF25288.1 (Methyltransferase type 11); AKF25302.1 (ATPase)
Mixed, incl. Short C-terminal domain, and Predicted permease: AKF24626.1 (Derived by automated computational analysis using gene prediction meth); AKF25295.1 (ArsR family transcriptional regulator); AKF25296.1 (Permease); AKF25297.1 (Hypothetical protein); AKF25298.1 (Hypothetical protein); AKF25299.1 (Hypothetical protein)
RNA polymerase: nusA (Transcription elongation factor NusA); AKF24170.1 (DNA-directed RNA polymerase subunit beta); AKF25893.1 (DNA-directed RNA polymerase subunit beta); AKF24534.1 (DNA-directed RNA polymerase subunit omega); AKF25802.1 (DNA-directed RNA polymerase subunit alpha)
Mixed, incl. Response to arsenic-containing substance, and Arsenite transport: AKF25954.1 (DNA recombinase); AKF24698.1 (Arsenate reductase); AKF25035.1 (Arsenate reductase); AKF25036.1 (ArsR family transcriptional regulator); AKF25037.1 (Arsenical pump membrane protein); AKF25038.1 (Hypothetical protein)
Mixed, incl. O-Antigen nucleotide sugar biosynthesis, and Protein glycosylation: AKF25887.1 (Sugar transporter); AKF24127.1 (Hypothetical protein); AKF24137.1 (Phosphate ABC transporter permease); AKF24139.1 (Hypothetical protein); AKF24143.1 (Hypothetical protein); AKF24144.1 (Hypothetical protein); AKF24208.1 (Sulfate adenylyltransferase subunit 2); AKF24209.1 (Sulfate adenylyltransferase); AKF24210.1 (Adenylylsulfate kinase); AKF24211.1 (Adenylylsulfate kinase); AKF24212.1 (3'-5'-bisphosphate nucleotidase); AKF24213.1 (Glucose-1-phosphate thymidylyltransferase); AKF24214.1 (dTDP-4-dehydrorhamnose 3,5-epimerase); AKF24215.1 (dTDP-4-dehydrorhamnose reductase); AKF24216.1 (Spore coat protein); AKF24217.1 (Hypothetical protein); AKF25914.1 (Phosphoesterase); AKF24348.1 (Phosphoheptose isomerase); AKF24350.1 (Cytochrome C biogenesis protein CcdA); AKF24351.1 (ADP-L-glycero-D-manno-heptose-6-epimerase); AKF24352.1 (D,D-heptose 1,7-bisphosphate phosphatase); AKF24353.1 (Glycosyl transferase); AKF24354.1 (Glycosyl transferase family 1); AKF24355.1 (Acyl transferase); AKF24356.1 (Hypothetical protein); AKF24357.1 (Hypothetical protein); AKF24358.1 (Hypothetical protein); AKF24360.1 (Hypothetical protein); AKF24361.1 (Hypothetical protein); AKF24363.1 (Hypothetical protein); AKF24364.1 (Teichoic acid ABC transporter permease); AKF24367.1 (GDP-4-keto-6-deoxy-D-mannose-3, 5-epimerase-4-reductase); AKF24368.1 (GDP-mannose 4,6-dehydratase); AKF24369.1 (Mannose-6-phosphate isomerase); AKF24370.1 (UTP--glucose-1-phosphate uridylyltransferase); AKF24372.1 (Phospho-sugar mutase); AKF24373.1 (UDP-galactose-4-epimerase); pglF (dTDP-glucose 4,6-dehydratase); AKF25996.1 (Aminotransferase DegT); AKF25179.1 (Hypothetical protein); AKF25180.1 (Hypothetical protein); AKF25181.1 (Hypothetical protein); AKF25182.1 (Hypothetical protein); AKF25183.1 (Hypothetical protein); AKF25184.1 (Hypothetical protein); AKF25185.1 (Hypothetical protein); AKF25186.1 (Hypothetical protein); AKF25187.1 (Hypothetical protein); AKF25188.1 (GDP-mannose 4,6-dehydratase); AKF25189.1 (Mannose-6-phosphate isomerase); AKF25190.1 (Sugar transporter); AKF25191.1 (Capsular biosynthesis protein); AKF25192.1 (Capsular biosynthesis protein); AKF25267.1 (Hypothetical protein); AKF25268.1 (Hypothetical protein); AKF25427.1 (Sulfate adenylyltransferase); AKF25719.1 (Hypothetical protein)
Mixed, incl. Protein glycosylation, and O-Antigen nucleotide sugar biosynthesis: AKF25887.1 (Sugar transporter); AKF24127.1 (Hypothetical protein); AKF24137.1 (Phosphate ABC transporter permease); AKF24139.1 (Hypothetical protein); AKF24143.1 (Hypothetical protein); AKF24144.1 (Hypothetical protein); AKF24348.1 (Phosphoheptose isomerase); AKF24350.1 (Cytochrome C biogenesis protein CcdA); AKF24351.1 (ADP-L-glycero-D-manno-heptose-6-epimerase); AKF24352.1 (D,D-heptose 1,7-bisphosphate phosphatase); AKF24353.1 (Glycosyl transferase); AKF24354.1 (Glycosyl transferase family 1); AKF24355.1 (Acyl transferase); AKF24356.1 (Hypothetical protein); AKF24357.1 (Hypothetical protein); AKF24358.1 (Hypothetical protein); AKF24360.1 (Hypothetical protein); AKF24361.1 (Hypothetical protein); AKF24363.1 (Hypothetical protein); AKF24364.1 (Teichoic acid ABC transporter permease); AKF24367.1 (GDP-4-keto-6-deoxy-D-mannose-3, 5-epimerase-4-reductase); AKF24368.1 (GDP-mannose 4,6-dehydratase); AKF24369.1 (Mannose-6-phosphate isomerase); AKF24370.1 (UTP--glucose-1-phosphate uridylyltransferase); AKF24372.1 (Phospho-sugar mutase); AKF24373.1 (UDP-galactose-4-epimerase); pglF (dTDP-glucose 4,6-dehydratase); AKF25996.1 (Aminotransferase DegT); AKF25179.1 (Hypothetical protein); AKF25180.1 (Hypothetical protein); AKF25181.1 (Hypothetical protein); AKF25182.1 (Hypothetical protein); AKF25183.1 (Hypothetical protein); AKF25184.1 (Hypothetical protein); AKF25185.1 (Hypothetical protein); AKF25186.1 (Hypothetical protein); AKF25187.1 (Hypothetical protein); AKF25188.1 (GDP-mannose 4,6-dehydratase); AKF25189.1 (Mannose-6-phosphate isomerase); AKF25190.1 (Sugar transporter); AKF25191.1 (Capsular biosynthesis protein); AKF25192.1 (Capsular biosynthesis protein); AKF25267.1 (Hypothetical protein); AKF25268.1 (Hypothetical protein); AKF25719.1 (Hypothetical protein)
Mixed, incl. Amino sugar and nucleotide sugar metabolism, and Protein N-linked glycosylation: AKF25887.1 (Sugar transporter); AKF24127.1 (Hypothetical protein); AKF24137.1 (Phosphate ABC transporter permease); AKF24139.1 (Hypothetical protein); AKF24143.1 (Hypothetical protein); AKF24144.1 (Hypothetical protein); AKF24361.1 (Hypothetical protein); AKF24363.1 (Hypothetical protein); AKF24364.1 (Teichoic acid ABC transporter permease); AKF24367.1 (GDP-4-keto-6-deoxy-D-mannose-3, 5-epimerase-4-reductase); AKF24368.1 (GDP-mannose 4,6-dehydratase); AKF24369.1 (Mannose-6-phosphate isomerase); AKF24370.1 (UTP--glucose-1-phosphate uridylyltransferase); AKF24372.1 (Phospho-sugar mutase); AKF24373.1 (UDP-galactose-4-epimerase); pglF (dTDP-glucose 4,6-dehydratase); AKF25996.1 (Aminotransferase DegT); AKF25179.1 (Hypothetical protein); AKF25180.1 (Hypothetical protein); AKF25181.1 (Hypothetical protein); AKF25182.1 (Hypothetical protein); AKF25183.1 (Hypothetical protein); AKF25184.1 (Hypothetical protein); AKF25185.1 (Hypothetical protein); AKF25186.1 (Hypothetical protein); AKF25187.1 (Hypothetical protein); AKF25188.1 (GDP-mannose 4,6-dehydratase); AKF25189.1 (Mannose-6-phosphate isomerase); AKF25190.1 (Sugar transporter); AKF25191.1 (Capsular biosynthesis protein); AKF25192.1 (Capsular biosynthesis protein); AKF25267.1 (Hypothetical protein); AKF25268.1 (Hypothetical protein); AKF25719.1 (Hypothetical protein)
Mixed, incl. Amino sugar and nucleotide sugar metabolism, and Polysaccharide biosynthetic process: AKF25887.1 (Sugar transporter); AKF24137.1 (Phosphate ABC transporter permease); AKF24139.1 (Hypothetical protein); AKF24143.1 (Hypothetical protein); AKF24363.1 (Hypothetical protein); AKF24364.1 (Teichoic acid ABC transporter permease); AKF24367.1 (GDP-4-keto-6-deoxy-D-mannose-3, 5-epimerase-4-reductase); AKF24368.1 (GDP-mannose 4,6-dehydratase); AKF24369.1 (Mannose-6-phosphate isomerase); AKF24370.1 (UTP--glucose-1-phosphate uridylyltransferase); AKF24372.1 (Phospho-sugar mutase); AKF24373.1 (UDP-galactose-4-epimerase); pglF (dTDP-glucose 4,6-dehydratase); AKF25996.1 (Aminotransferase DegT); AKF25179.1 (Hypothetical protein); AKF25180.1 (Hypothetical protein); AKF25181.1 (Hypothetical protein); AKF25182.1 (Hypothetical protein); AKF25183.1 (Hypothetical protein); AKF25184.1 (Hypothetical protein); AKF25185.1 (Hypothetical protein); AKF25186.1 (Hypothetical protein); AKF25187.1 (Hypothetical protein); AKF25188.1 (GDP-mannose 4,6-dehydratase); AKF25189.1 (Mannose-6-phosphate isomerase); AKF25190.1 (Sugar transporter); AKF25191.1 (Capsular biosynthesis protein); AKF25192.1 (Capsular biosynthesis protein)
Mixed, incl. O-Antigen nucleotide sugar biosynthesis, and Glycosyl transferases group 1: AKF24143.1 (Hypothetical protein); AKF24367.1 (GDP-4-keto-6-deoxy-D-mannose-3, 5-epimerase-4-reductase); AKF24368.1 (GDP-mannose 4,6-dehydratase); AKF24369.1 (Mannose-6-phosphate isomerase); AKF24370.1 (UTP--glucose-1-phosphate uridylyltransferase); AKF24372.1 (Phospho-sugar mutase); AKF24373.1 (UDP-galactose-4-epimerase); pglF (dTDP-glucose 4,6-dehydratase); AKF25996.1 (Aminotransferase DegT); AKF25179.1 (Hypothetical protein); AKF25180.1 (Hypothetical protein); AKF25181.1 (Hypothetical protein); AKF25182.1 (Hypothetical protein); AKF25183.1 (Hypothetical protein); AKF25184.1 (Hypothetical protein); AKF25185.1 (Hypothetical protein); AKF25186.1 (Hypothetical protein); AKF25187.1 (Hypothetical protein); AKF25188.1 (GDP-mannose 4,6-dehydratase); AKF25189.1 (Mannose-6-phosphate isomerase)
Mixed, incl. Polysaccharide biosynthetic process, and RmlD substrate binding domain: AKF24143.1 (Hypothetical protein); AKF24369.1 (Mannose-6-phosphate isomerase); pglF (dTDP-glucose 4,6-dehydratase); AKF25996.1 (Aminotransferase DegT); AKF25179.1 (Hypothetical protein); AKF25180.1 (Hypothetical protein); AKF25181.1 (Hypothetical protein); AKF25182.1 (Hypothetical protein); AKF25183.1 (Hypothetical protein); AKF25184.1 (Hypothetical protein); AKF25185.1 (Hypothetical protein); AKF25186.1 (Hypothetical protein); AKF25188.1 (GDP-mannose 4,6-dehydratase); AKF25189.1 (Mannose-6-phosphate isomerase)
Glycosyl transferases group 1, and Thymidylate kinase: AKF25181.1 (Hypothetical protein); AKF25183.1 (Hypothetical protein); AKF25184.1 (Hypothetical protein); AKF25186.1 (Hypothetical protein); AKF25188.1 (GDP-mannose 4,6-dehydratase)
Mannose-phosphate guanylyltransferase activity, and Bacterial sugar transferase: AKF24143.1 (Hypothetical protein); AKF24369.1 (Mannose-6-phosphate isomerase); AKF25179.1 (Hypothetical protein); AKF25180.1 (Hypothetical protein); AKF25189.1 (Mannose-6-phosphate isomerase)
NADP+ binding, and Galactose metabolism: AKF24367.1 (GDP-4-keto-6-deoxy-D-mannose-3, 5-epimerase-4-reductase); AKF24368.1 (GDP-mannose 4,6-dehydratase); AKF24370.1 (UTP--glucose-1-phosphate uridylyltransferase); AKF24372.1 (Phospho-sugar mutase); AKF24373.1 (UDP-galactose-4-epimerase); AKF25187.1 (Hypothetical protein)
Mixed, incl. SLBB domain, and ABC-2 type transporter: AKF25887.1 (Sugar transporter); AKF24137.1 (Phosphate ABC transporter permease); AKF24139.1 (Hypothetical protein); AKF24363.1 (Hypothetical protein); AKF24364.1 (Teichoic acid ABC transporter permease); AKF25190.1 (Sugar transporter); AKF25191.1 (Capsular biosynthesis protein); AKF25192.1 (Capsular biosynthesis protein)
Glycosyltransferase like family 2, and GlcNAc-PI de-N-acetylase: AKF24127.1 (Hypothetical protein); AKF24144.1 (Hypothetical protein); AKF24361.1 (Hypothetical protein); AKF25267.1 (Hypothetical protein); AKF25719.1 (Hypothetical protein)
Protein N-linked glycosylation, and Lipopolysaccharide biosynthesis: AKF24348.1 (Phosphoheptose isomerase); AKF24350.1 (Cytochrome C biogenesis protein CcdA); AKF24351.1 (ADP-L-glycero-D-manno-heptose-6-epimerase); AKF24352.1 (D,D-heptose 1,7-bisphosphate phosphatase); AKF24353.1 (Glycosyl transferase); AKF24354.1 (Glycosyl transferase family 1); AKF24355.1 (Acyl transferase); AKF24356.1 (Hypothetical protein); AKF24357.1 (Hypothetical protein); AKF24358.1 (Hypothetical protein)
Carbohydrate metabolism, and Bacterial sugar transferase: AKF24348.1 (Phosphoheptose isomerase); AKF24350.1 (Cytochrome C biogenesis protein CcdA); AKF24351.1 (ADP-L-glycero-D-manno-heptose-6-epimerase); AKF24352.1 (D,D-heptose 1,7-bisphosphate phosphatase); AKF24353.1 (Glycosyl transferase)
Glycosyl transferases group 1, and Hexapeptide repeat of succinyl-transferase: AKF24354.1 (Glycosyl transferase family 1); AKF24355.1 (Acyl transferase); AKF24356.1 (Hypothetical protein); AKF24357.1 (Hypothetical protein); AKF24358.1 (Hypothetical protein)
Polyketide sugar unit biosynthesis, and Hydrogen sulfide metabolic process: AKF24208.1 (Sulfate adenylyltransferase subunit 2); AKF24209.1 (Sulfate adenylyltransferase); AKF24210.1 (Adenylylsulfate kinase); AKF24211.1 (Adenylylsulfate kinase); AKF24212.1 (3'-5'-bisphosphate nucleotidase); AKF24213.1 (Glucose-1-phosphate thymidylyltransferase); AKF24214.1 (dTDP-4-dehydrorhamnose 3,5-epimerase); AKF24215.1 (dTDP-4-dehydrorhamnose reductase); AKF24216.1 (Spore coat protein); AKF24217.1 (Hypothetical protein); AKF25914.1 (Phosphoesterase); AKF25427.1 (Sulfate adenylyltransferase)
Hydrogen sulfide metabolic process, and Polyol catabolic process: AKF24208.1 (Sulfate adenylyltransferase subunit 2); AKF24209.1 (Sulfate adenylyltransferase); AKF24210.1 (Adenylylsulfate kinase); AKF24211.1 (Adenylylsulfate kinase); AKF24212.1 (3'-5'-bisphosphate nucleotidase); AKF25427.1 (Sulfate adenylyltransferase)
Polyketide sugar unit biosynthesis: AKF24213.1 (Glucose-1-phosphate thymidylyltransferase); AKF24214.1 (dTDP-4-dehydrorhamnose 3,5-epimerase); AKF24215.1 (dTDP-4-dehydrorhamnose reductase); AKF24216.1 (Spore coat protein); AKF24217.1 (Hypothetical protein)
Galactosidase activity, and Polysaccharide transport: AKF24122.1 (Hypothetical protein); AKF24123.1 (ABC transporter ATP-binding protein); AKF24124.1 (Hypothetical protein); AKF24125.1 (Hypothetical protein); AKF25901.1 (Hypothetical protein); AKF25902.1 (Hypothetical protein); AKF25716.1 (Hypothetical protein); AKF25717.1 (Hypothetical protein); AKF25718.1 (Hypothetical protein); AKF25720.1 (Hypothetical protein)
Capsule polysaccharide biosynthesis protein, and ABC-2 type transporter: AKF24122.1 (Hypothetical protein); AKF24123.1 (ABC transporter ATP-binding protein); AKF24124.1 (Hypothetical protein); AKF25901.1 (Hypothetical protein); AKF25902.1 (Hypothetical protein)
Mixed, incl. Sulfatase, and SNARE associated Golgi protein: AKF24142.1 (Hypothetical protein); AKF24921.1 (Hypothetical protein); AKF24922.1 (Hypothetical protein); AKF25970.1 (Sulfatase); AKF26022.1 (Hypothetical protein)
Mixed, incl. Regulation of signaling, and Glycosyltransferase Family 4: AKF24192.1 (2'-5' RNA ligase); AKF24193.1 (Hypothetical protein); AKF24194.1 (Multidrug transporter); AKF25899.1 (Hypothetical protein); AKF24206.1 (Hypothetical protein); AKF24207.1 (Hypothetical protein)
Mixed, incl. Ribosomal small subunit biogenesis, and Elongation factor Tu GTP binding domain: AKF24325.1 (Hypothetical protein); AKF24326.1 (Translation initiation factor IF-2); AKF24327.1 (Ribosome-binding factor A); AKF24328.1 (Ribosome maturation factor RimP); AKF24417.1 (Polynucleotide phosphorylase); truB (tRNA pseudouridine synthase B)
Mixed, incl. Negative regulation of nucleobase-containing compound metabolic process, and RuvB-like P-loop domain: AKF24285.1 (Hypothetical protein); AKF24294.1 (Metallophosphoesterase); AKF24794.1 (Hypothetical protein); AKF24795.1 (Membrane protein); AKF24796.1 (O-acetyl-ADP-ribose deacetylase 1); AKF25510.1 (Methyltransferase type 12); AKF25513.1 (Hypothetical protein); AKF25514.1 (Integrase); AKF25515.1 (Hypothetical protein); AKF25516.1 (Hypothetical protein); AKF25517.1 (DNA strand exchange inhibitor protein); AKF25825.1 (Recombinase RarA)
Mixed, incl. Mismatch repair, and Integrase activity: AKF25513.1 (Hypothetical protein); AKF25514.1 (Integrase); AKF25515.1 (Hypothetical protein); AKF25516.1 (Hypothetical protein); AKF25517.1 (DNA strand exchange inhibitor protein)
Mixed, incl. Ribonucleoside-triphosphate reductase activity, and Dihydrobiopterin metabolic process: AKF24949.1 (Hypothetical protein); AKF24950.1 (Hypothetical protein); AKF24952.1 (Adenylate cyclase); AKF25561.1 (Zinc ribbon domain-containing protein); AKF25562.1 (Hypothetical protein); AKF25564.1 (Hypothetical protein); AKF25565.1 (Hypothetical protein); AKF25567.1 (Protease); AKF25568.1 (Histidinol phosphate phosphatase); AKF25629.1 (Radical SAM protein); AKF25630.1 (Ribonucleoside-triphosphate reductase); AKF25631.1 (Hypothetical protein); AKF25632.1 (Ribonucleoside-triphosphate reductase); AKF25763.1 (Hypothetical protein); AKF25764.1 (Deoxyguanosinetriphosphate triphosphohydrolase)
Mixed, incl. Ribonucleoside-triphosphate reductase activity, and Nucleoside triphosphate catabolic process: AKF25629.1 (Radical SAM protein); AKF25630.1 (Ribonucleoside-triphosphate reductase); AKF25631.1 (Hypothetical protein); AKF25632.1 (Ribonucleoside-triphosphate reductase); AKF25763.1 (Hypothetical protein); AKF25764.1 (Deoxyguanosinetriphosphate triphosphohydrolase)
Mixed, incl. Dihydrobiopterin metabolic process, and AAA domain, putative AbiEii toxin, Type IV TA system: AKF25561.1 (Zinc ribbon domain-containing protein); AKF25562.1 (Hypothetical protein); AKF25564.1 (Hypothetical protein); AKF25565.1 (Hypothetical protein); AKF25567.1 (Protease); AKF25568.1 (Histidinol phosphate phosphatase)
Mixed, incl. Glycine zipper, and RNA pseudouridylate synthase: AKF25549.1 (Hypothetical protein); AKF25550.1 (Hypothetical protein); AKF25557.1 (Ribulose-phosphate 3-epimerase); AKF25558.1 (Hypothetical protein); AKF25559.1 (Hypothetical protein)
Mixed, incl. Iron transport, and Methylaspartate mutase activity: AKF23983.1 (Membrane protein); AKF23984.1 (LysR family transcriptional regulator); AKF24250.1 (Hypothetical protein); AKF24251.1 (CoA activase); AKF24252.1 (Diacylglyceryl transferase); AKF24253.1 (Hypothetical protein); AKF24314.1 (Guanosine polyphosphate pyrophosphohydrolase); AKF24330.1 (Ubiquinone biosynthesis methyltransferase UbiE); AKF24458.1 (Haloacid dehalogenase); AKF24459.1 (Selenide, water dikinase); AKF24460.1 (tRNA 2-selenouridine synthase); AKF24462.1 (Phosphatase); AKF24703.1 (S-adenosylmethionine: 2-demethylmenaquinone methyltransferase); AKF24704.1 (Methylaspartate mutase); AKF24705.1 (Methylaspartate mutase); AKF24706.1 (Methylaspartate mutase); AKF24707.1 (AMP-dependent synthetase); AKF25956.1 (Hypothetical protein); AKF24708.1 (Hypothetical protein); AKF24709.1 (Hypothetical protein); AKF25039.1 (Hypothetical protein); AKF25040.1 (Iron transporter); AKF25041.1 (Iron transporter FeoA); AKF25042.1 (Permease); AKF25043.1 (Permease); AKF25273.1 (Hypothetical protein); AKF25274.1 (Ferrous iron transporter B); AKF25275.1 (Iron transporter); AKF25541.1 (LysR family transcriptional regulator)
Mixed, incl. Iron transport, and Methylaspartate mutase activity: AKF24250.1 (Hypothetical protein); AKF24251.1 (CoA activase); AKF24252.1 (Diacylglyceryl transferase); AKF24253.1 (Hypothetical protein); AKF24330.1 (Ubiquinone biosynthesis methyltransferase UbiE); AKF24703.1 (S-adenosylmethionine: 2-demethylmenaquinone methyltransferase); AKF24704.1 (Methylaspartate mutase); AKF24705.1 (Methylaspartate mutase); AKF24706.1 (Methylaspartate mutase); AKF24707.1 (AMP-dependent synthetase); AKF25956.1 (Hypothetical protein); AKF24708.1 (Hypothetical protein); AKF24709.1 (Hypothetical protein); AKF25039.1 (Hypothetical protein); AKF25040.1 (Iron transporter); AKF25041.1 (Iron transporter FeoA); AKF25042.1 (Permease); AKF25043.1 (Permease); AKF25273.1 (Hypothetical protein); AKF25274.1 (Ferrous iron transporter B); AKF25275.1 (Iron transporter)
Mixed, incl. Iron transport, and Amino acid transport: AKF24250.1 (Hypothetical protein); AKF24251.1 (CoA activase); AKF24252.1 (Diacylglyceryl transferase); AKF24253.1 (Hypothetical protein); AKF25039.1 (Hypothetical protein); AKF25040.1 (Iron transporter); AKF25041.1 (Iron transporter FeoA); AKF25042.1 (Permease); AKF25043.1 (Permease); AKF25273.1 (Hypothetical protein); AKF25274.1 (Ferrous iron transporter B); AKF25275.1 (Iron transporter)
Iron transport, and Amino acid transport: AKF25039.1 (Hypothetical protein); AKF25040.1 (Iron transporter); AKF25041.1 (Iron transporter FeoA); AKF25042.1 (Permease); AKF25043.1 (Permease)
Methylaspartate mutase activity, and Enzyme inhibitor activity: AKF24703.1 (S-adenosylmethionine: 2-demethylmenaquinone methyltransferase); AKF24704.1 (Methylaspartate mutase); AKF24705.1 (Methylaspartate mutase); AKF24706.1 (Methylaspartate mutase); AKF24707.1 (AMP-dependent synthetase)
Selenium, and Purine metabolism: AKF24314.1 (Guanosine polyphosphate pyrophosphohydrolase); AKF24458.1 (Haloacid dehalogenase); AKF24459.1 (Selenide, water dikinase); AKF24460.1 (tRNA 2-selenouridine synthase); AKF24462.1 (Phosphatase)
